A KEGG organism pathway
Organism: Eptesicus fuscus (big brown bat) (Eukaryotes > Animals > Mammals > Chiroptera)
Projected from a reference pathway through KEGG orthologs, so not all of it need apply to this organism.

## Interactions and regulation (reference wiring, genes placed by orthology)
KL inhibits INSR and IRS1/IRS2/IRS4.
INSR activates IRS1/IRS2/IRS4.
IRS1/IRS2/IRS4 activates PIK3CA group (PIK3CA, PIK3CD, PIK3CB, PIK3R3, PIK3R2, PIK3R1).
PIK3CA group activates Phosphatidylinositol-3,4,5-trisphosphate.
Phosphatidylinositol-3,4,5-trisphosphate activates AKT2/AKT3/AKT1.
AKT2/AKT3/AKT1 activates ADCY1 group (ADCY1, ADCY2, ADCY3, ADCY4, ADCY5, ADCY6, ADCY7, ADCY8, ADCY9).
AKT2/AKT3/AKT1 activates MTOR/RPTOR/AKT1S1 by phosphorylation.
AKT2/AKT3/AKT1 inhibits the complex of TSC2 + TSC1.
AKT2/AKT3/AKT1 inhibits FOXO1/FOXO3 by phosphorylation.
ADCY1 group activates 3',5'-Cyclic AMP.
3',5'-Cyclic AMP activates PRKACB/PRKACA.
PRKACB/PRKACA inhibits FOXO1/FOXO3 by phosphorylation.
PRKACB/PRKACA induces expression of EHMT1/EHMT2.
FOXO1/FOXO3 induces expression of SOD2, CAT and ATG5.
The complex of TSC2 + TSC1 inhibits RHEB.
RHEB activates MTOR/RPTOR/AKT1S1.
MTOR/RPTOR/AKT1S1 activates RPS6KB2/RPS6KB1 by phosphorylation.
MTOR/RPTOR/AKT1S1 inhibits the complex of ULK1 + RB1CC1 + ATG13 + ATG101 and EIF4EBP1 by phosphorylation.
EIF4EBP1 inhibits EIF4E2/EIF4E/EIF4E1B.
INS activates INSR.
IGF1 activates IGF1R.
IGF1R activates HRAS/KRAS/NRAS.
HRAS/KRAS/NRAS activates PIK3CA group.
KL inhibits IGF1R.
Sirolimus activates MTOR/RPTOR/AKT1S1.
ADIPOQ activates ADIPOR2/ADIPOR1/103302877 [ADIPOR].
ADIPOR2/ADIPOR1/103302877 [ADIPOR] activates APPL1.
APPL1 activates Calcium cation.
Calcium cation activates CAMKK2.
CAMKK2 activates PRKAA2 group (PRKAA2, PRKAA1, PRKAB1, PRKAB2, PRKAG1, PRKAG3, PRKAG2, 103292057 [PRKAG]) and CAMK4 by phosphorylation.
PRKAA2 group activates the complex of TSC2 + TSC1 by phosphorylation.
PRKAA2 group activates NAD+.
PRKAA2 group inhibits MTOR/RPTOR/AKT1S1.
PRKAA2 group activates FOXO1/FOXO3.
NAD+ activates SIRT1.
SIRT1 activates PPARGC1A and FOXO1/FOXO3.
SIRT1 inhibits BAX, TP53, NFKB1/RELA and PPARG.
CAMK4 indirectly induces expression of PPARGC1A.
Metformin indirectly activates PRKAA2 group.
Metformin indirectly inhibits MTOR/RPTOR/AKT1S1.
AMP indirectly activates STK11.
STK11 activates PRKAA2 group by phosphorylation.
TP53 induces expression of SESN3/SESN1/SESN2.
SESN3/SESN1/SESN2 activates PRKAA2 group.
Resveratrol indirectly activates SIRT1.

## Genes
EIF4E2 (103283198): eukaryotic translation initiation factor 4E type 2 isoform X1 [K03259]
ATF2 (103283488): cyclic AMP-dependent transcription factor ATF-2 [K04450]
PRKAA2 (103284058): 5'-AMP-activated protein kinase catalytic subunit alpha-2 [K07198; EC 2.7.11.31]
PRKACB (103284158): cAMP-dependent protein kinase catalytic subunit beta [K04345; EC 2.7.11.11]
AKT2 (103284312): RAC-beta serine/threonine-protein kinase isoform X2 [K04456; EC 2.7.11.1]
PPARGC1A (103284878): peroxisome proliferator-activated receptor gamma coactivator 1-alpha isoform X2 [K07202]
KRAS (103285154): GTPase KRas isoform X1 [K07827]
ADCY6 (103285248): adenylate cyclase type 6 isoform X1 [K08046; EC 4.6.1.1]
PRKAG1 (103285258): 5'-AMP-activated protein kinase subunit gamma-1 isoform X2 [K07200]
ATG101 (103285310): autophagy-related protein 101 [K19730]
ADCY9 (103286155): adenylate cyclase type 9 isoform X1 [K08049; EC 4.6.1.1]
CREB3 (103286442): cyclic AMP-responsive element-binding protein 3 isoform X1 [K09048]
PIK3CA (103286747): phosphatidylinositol 4,5-bisphosphate 3-kinase catalytic subunit alpha isoform [K00922; EC 2.7.1.153]
CAMKK2 (103287031): calcium/calmodulin-dependent protein kinase kinase 2 [K07359; EC 2.7.11.17]
PRKAB1 (103287096): 5'-AMP-activated protein kinase subunit beta-1 [K07199]
RB1CC1 (103287604): RB1-inducible coiled-coil protein 1 isoform X1 [K17589]
EIF4E (103287830): eukaryotic translation initiation factor 4E isoform X2 [K03259]
IRS2 (103288306): insulin receptor substrate 2 isoform X4 [K07187]
CAMK4 (103288726): calcium/calmodulin-dependent protein kinase type IV [K05869; EC 2.7.11.17]
ATF4 (103288848): cyclic AMP-dependent transcription factor ATF-4 [K04374]
IGF1 (103288953): insulin-like growth factor I isoform X1 [K05459]
IRS1 (103289256): insulin receptor substrate 1 [K16172]
PRKAG3 (103289309): 5'-AMP-activated protein kinase subunit gamma-3 isoform X1 [K07200]
CREB1 (103289363): cyclic AMP-responsive element-binding protein 1 isoform X1 [K05870]
SIRT1 (103289525): NAD-dependent protein deacetylase sirtuin-1 isoform X2 [K11411; EC 2.3.1.286]
EIF4E1B (103290240): eukaryotic translation initiation factor 4E type 1B [K03259]
EIF4EBP1 (103290263): eukaryotic translation initiation factor 4E-binding protein 1 [K07205]
APPL1 (103290405): DCC-interacting protein 13-alpha isoform X1 [K08733]
TSC2 (103290502): tuberin isoform X9 [K07207]
ATG13 (103290844): autophagy-related protein 13 isoform X1 [K08331]
CREB3L1 (103290849): cyclic AMP-responsive element-binding protein 3-like protein 1 [K09048]
CAT (103290885): catalase isoform X1 [K03781; EC 1.11.1.6]
RPS6KB2 (103291072): ribosomal protein S6 kinase beta-2 [K04688; EC 2.7.11.1]
RELA (103291087): transcription factor p65 isoform X1 [K04735]
NRAS (103291212): GTPase NRas [K07828]
CREB5 (103291632): cyclic AMP-responsive element-binding protein 5 [K09047]
SESN2 (103291876): sestrin-2 [K20394]
103292057: 5'-AMP-activated protein kinase, regulatory gamma subunit [K07200]
SESN3 (103292946): sestrin-3 [K10141]
RPS6KB1 (103293178): ribosomal protein S6 kinase beta-1 isoform X1 [K04688; EC 2.7.11.1]
AKT3 (103293483): RAC-gamma serine/threonine-protein kinase [K04456; EC 2.7.11.1]
CREB3L2 (103294106): cyclic AMP-responsive element-binding protein 3-like protein 2 [K09048]
CREB3L3 (103294228): cyclic AMP-responsive element-binding protein 3-like protein 3 [K09048]
STK11 (103294296): serine/threonine-protein kinase STK11 isoform X1 [K07298; EC 2.7.11.1]
PIK3R3 (103294784): phosphatidylinositol 3-kinase regulatory subunit gamma [K02649]
INSR (103295001): insulin receptor isoform X1 [K04527; EC 2.7.10.1]
ADIPOQ (103295149): adiponectin [K07296]
MTOR (103295323): serine/threonine-protein kinase mTOR [K07203; EC 2.7.11.1]
PIK3CD (103295411): phosphatidylinositol 4,5-bisphosphate 3-kinase catalytic subunit delta isoform isoform X1 [K00922; EC 2.7.1.153]
FOXO1 (103295646): forkhead box protein O1 [K07201]
PPARG (103295703): peroxisome proliferator-activated receptor gamma [K08530]
ADCY7 (103295862): adenylate cyclase type 7 [K08047; EC 4.6.1.1]
EHMT1 (103296120): histone-lysine N-methyltransferase EHMT1 isoform X1 [K11420; EC 2.1.1.355]
PIK3CB (103296140): phosphatidylinositol 4,5-bisphosphate 3-kinase catalytic subunit beta isoform isoform X1 [K00922; EC 2.7.1.153]
TSC1 (103296157): hamartin isoform X1 [K07206]
ADIPOR2 (103296721): adiponectin receptor protein 2 [K07297]
TP53 (103296897): cellular tumor antigen p53 isoform X2 [K04451]
AKT1S1 (103297615): proline-rich AKT1 substrate 1 isoform X1 [K16184]
BAX (103297647): apoptosis regulator BAX isoform X1 [K02159]
SOD2 (103297955): superoxide dismutase [Mn], mitochondrial [K04564; EC 1.15.1.1]
ATG5 (103298341): autophagy protein 5 isoform X1 [K08339]
RPTOR (103298364): regulatory-associated protein of mTOR isoform X1 [K07204]
ADCY5 (103298761): adenylate cyclase type 5 [K08045; EC 4.6.1.1]
PRKAA1 (103298839): 5'-AMP-activated protein kinase catalytic subunit alpha-1 isoform X1 [K07198; EC 2.7.11.31]
PRKAB2 (103298845): 5'-AMP-activated protein kinase subunit beta-2 isoform X1 [K07199]
CREB3L4 (103298930): cyclic AMP-responsive element-binding protein 3-like protein 4 [K09048]
IRS4 (103299461): insulin receptor substrate 4 [K17446]
PIK3R2 (103299551): phosphatidylinositol 3-kinase regulatory subunit beta [K02649]
FOXO3 (103299785): forkhead box protein O3 isoform X1 [K09408]
NFKB1 (103299786): nuclear factor NF-kappa-B p105 subunit [K02580]
SESN1 (103300041): sestrin-1 isoform X3 [K10141]
ULK1 (103300408): serine/threonine-protein kinase ULK1 isoform X1 [K21357; EC 2.7.11.1]
ATF6B (103300452): cyclic AMP-dependent transcription factor ATF-6 beta [K09049]
EHMT2 (103300523): histone-lysine N-methyltransferase EHMT2 isoform X1 [K11420; EC 2.1.1.355]
PRKACA (103300989): cAMP-dependent protein kinase catalytic subunit alpha isoform X2 [K04345; EC 2.7.11.11]
ADCY4 (103301470): adenylate cyclase type 4 [K08044; EC 4.6.1.1]
PRKAG2 (103301776): 5'-AMP-activated protein kinase subunit gamma-2 [K07200]
RHEB (103301777): GTP-binding protein Rheb [K07208]
AKT1 (103301793): RAC-alpha serine/threonine-protein kinase isoform X1 [K04456; EC 2.7.11.1]
IGF1R (103301950): insulin-like growth factor 1 receptor [K05087; EC 2.7.10.1]
ADCY8 (103302409): adenylate cyclase type 8 [K08048; EC 4.6.1.1]
HRAS (103302548): GTPase HRas isoform X1 [K02833]
103302877: adiponectin receptor [K07297]
ADIPOR1 (103302927): adiponectin receptor protein 1 isoform X2 [K07297]
INS (103303257): insulin [K04526]
KL (103303311): klotho [K14756; EC 3.2.1.31]
ADCY1 (103303616): adenylate cyclase type 1 [K08041; EC 4.6.1.1]
ADCY2 (103305103): adenylate cyclase type 2 [K08042; EC 4.6.1.1]
PIK3R1 (103305161): phosphatidylinositol 3-kinase regulatory subunit alpha isoform X1 [K02649]
ADCY3 (103305553): adenylate cyclase type 3 [K08043; EC 4.6.1.1]

## Compounds on the reference map, across all species
NAD+; AMP; Calcium cation; 3',5'-Cyclic AMP; Resveratrol; Phosphatidylinositol-3,4,5-trisphosphate; Metformin; Sirolimus

Name of this pathway: Longevity regulating pathway - Eptesicus fuscus (big brown bat)
KEGG pathway efus04211
Class: Organismal Systems > Aging

Regulation of longevity depends on genetic and environmental factors. Caloric restriction (CR), that is limiting food intake, is recognized in mammals as the best characterized and most reproducible strategy for extending lifespan. Four pathways have been implicated in mediating the CR effect. These are the insulin like growth factor (IGF-1)/insulin signaling pathway, the sirtuin pathway, the adenosine monophosphate (AMP) activated protein kinase (AMPK) pathway and the target of rapamycin (TOR) pathway. The collective response of these pathways to CR is believed to promote cellular fitness and ultimately longevity via activation of autophagy, stress defense mechanisms, and survival pathways while attenuating proinflammatory mediators and cellular growth. Furthermore, there is evidence supporting that life span extension can be achieved with pharmacologic agents that mimic the effects of caloric restriction, such as rapamycin, via mTOR signaling blockade, resveratrol, by activating SIRT1 activity, and metformin, which seems to be a robust stimulator of AMPK activity. As an aging suppressor, Klotho is an important molecule in aging processes and its overexpression results in longevity.

## Related pathways
NF-kappa B signaling pathway; FoxO signaling pathway; p53 signaling pathway; Autophagy - animal; mTOR signaling pathway; PI3K-Akt signaling pathway; AMPK signaling pathway; Insulin signaling pathway
